Organism: Chlamydomonas reinhardtii
Source: MapMan bin assignment (PLAZA 5.0)

P4-type ATPase component (4):
- CHLRE_07g316992v5 (uncharacterized protein)
- CHLRE_12g536000v5 (uncharacterized protein)
- CHLRE_12g536050v5 (uncharacterized protein)
- CHLRE_16g656500v5 (uncharacterized protein)

Regulatory component (2):
- CHLRE_06g278300v5 (uncharacterized protein)
- CHLRE_07g356750v5 (uncharacterized protein)

MapMan bin: Lipid metabolism > lipid trafficking > endoplasmic reticulum-plastid lipid transfer > phospholipid transverse translocation > ALA-ALIS flippase complex
Identifier: 5.8.2.1.1
Parent bin: Lipid metabolism > lipid trafficking > endoplasmic reticulum-plastid lipid transfer > phospholipid transverse translocation
Child terms with annotated genes: Lipid metabolism > lipid trafficking > endoplasmic reticulum-plastid lipid transfer > phospholipid transverse translocation > ALA-ALIS flippase complex > P4-type ATPase component ALA (4); Lipid metabolism > lipid trafficking > endoplasmic reticulum-plastid lipid transfer > phospholipid transverse translocation > ALA-ALIS flippase complex > regulatory component ALIS (2)
